UMP biosynthesis via salvage pathway in Sphaerimonospora thailandensis

Class: Pyrimidine metabolism. Proteins placed by automatic annotation (unreviewed entries).

Sub-pathway: UMP from uracil
Step 1 of 1: uracil phosphoribosyltransferase (EC 2.4.2.9). Genes: upp (Mth01_34320, A0A8J3VZI2)
  UMP + diphosphate = 5-phospho-alpha-D-ribose 1-diphosphate + uracil [RHEA:13017]
